# Photosynthesis > photophosphorylation > photosystem II > assembly > HCF244-OHP assembly factor complex

Organism: Beta vulgaris subsp. vulgaris
Source: MapMan bin assignment (MapMan store resource 534)

Photosynthesis > photophosphorylation > photosystem II > assembly > HCF244-OHP assembly factor complex > scaffold component HCF244 (1):
bv9_225860_suzz

Photosynthesis > photophosphorylation > photosystem II > assembly > HCF244-OHP assembly factor complex > component OHP1 (1):
bv2_040200_zwdc

Photosynthesis > photophosphorylation > photosystem II > assembly > HCF244-OHP assembly factor complex > component OHP2 (1):
bv1_012160_icjc

Identifier: 1.1.1.3.7
Parent bin: Photosynthesis > photophosphorylation > photosystem II > assembly
Child terms with annotated genes: Photosynthesis > photophosphorylation > photosystem II > assembly > HCF244-OHP assembly factor complex > scaffold component HCF244 (1); Photosynthesis > photophosphorylation > photosystem II > assembly > HCF244-OHP assembly factor complex > component OHP1 (1); Photosynthesis > photophosphorylation > photosystem II > assembly > HCF244-OHP assembly factor complex > component OHP2 (1)
